Glyoxylate and dicarboxylate metabolism - Colletotrichum fioriniae
KEGG pathway cfj00630
Organism: Colletotrichum fioriniae (Eukaryotes > Fungi > Ascomycetes > Sordariomycetes)
Projected from a reference pathway through KEGG orthologs, so not all of it need apply to this organism.
Class: Metabolism > Carbohydrate metabolism

Glyoxylate cycle (module M00012, complete in this genome)
1) Acetyl-CoA + Oxaloacetate <=> Citrate. Citrate + CoA <=> Acetyl-CoA + H2O + Oxaloacetate (R00351, EC 2.3.3.1, 2.3.3.5). Catalysed by citrate synthase: CFIO01_05380, CFIO01_01168, CFIO01_13523, CFIO01_09375.
2) Citrate <=> cis-Aconitate. Citrate <=> cis-Aconitate + H2O (R01325, EC 4.2.1.3). Catalysed by aconitate hydratase: CFIO01_12758, CFIO01_04591.
3) cis-Aconitate <=> Isocitrate. Isocitrate <=> cis-Aconitate + H2O (R01900, EC 4.2.1.3). Catalysed by aconitate hydratase: CFIO01_12758, CFIO01_04591.
4) Isocitrate => Glyoxylate. Isocitrate <=> Succinate + Glyoxylate (R00479, EC 4.1.3.1). Catalysed by isocitrate/methylisocitrate lyase: CFIO01_12322, CFIO01_11623, CFIO01_09374.
5) Acetyl-CoA + Glyoxylate <=> (S)-Malate. (S)-Malate + CoA <=> Acetyl-CoA + H2O + Glyoxylate (R00472, EC 2.3.3.9). Catalysed by malate synthase: CFIO01_10324.
6) (S)-Malate <=> Oxaloacetate. (S)-Malate + NAD+ <=> Oxaloacetate + NADH + H+ (R00342, EC 1.1.1.37). Catalysed by malate dehydrogenase: CFIO01_12346, CFIO01_01713, CFIO01_13106.

Photorespiration (module M00532, partly present)
1) D-Ribulose 1,5-bisphosphate => 2-Phosphoglycolate + 3-Phospho-D-glycerate. Reaction R03140. No gene is listed for this step.
2) 2-Phosphoglycolate => Glycolate. Reaction R01334. No gene is listed for this step.
3) Glycolate + Oxygen <=> Glyoxylate + Hydrogen peroxide (R00475, EC 1.1.3.15). Catalysed by (S)-2-hydroxy-acid oxidase: CFIO01_04741, CFIO01_01944.
4) Hydrogen peroxide => Oxygen. 2 Hydrogen peroxide <=> Oxygen + 2 H2O (R00009, EC 1.11.1.6). Catalysed by catalase: CFIO01_04346, CFIO01_05921, CFIO01_12093, CFIO01_13562.
5) From the product of step 3: Glyoxylate + L-Glutamate => 2-Oxoglutarate + Glycine. Glycine + 2-Oxoglutarate <=> Glyoxylate + L-Glutamate (R00372, EC 2.6.1.44). Catalysed by alanine-glyoxylate transaminase / serine-glyoxylate transaminase / serine-pyruvate transaminase: CFIO01_06565.
- Alternative to step 5: Glyoxylate => Glycine. L-Alanine + Glyoxylate <=> Pyruvate + Glycine (R00369, EC 2.6.1.44). Catalysed by alanine-glyoxylate transaminase / serine-glyoxylate transaminase / serine-pyruvate transaminase: CFIO01_06565.
6) Glycine => L-Serine. 5,10-Methylenetetrahydrofolate + Glycine + H2O <=> Tetrahydrofolate + L-Serine (R00945, EC 2.1.2.1). Catalysed by glycine hydroxymethyltransferase: CFIO01_07053, CFIO01_04239.
7) L-Serine + Glyoxylate <=> Hydroxypyruvate + Glycine (R00588, EC 2.6.1.45). Catalysed by alanine-glyoxylate transaminase / serine-glyoxylate transaminase / serine-pyruvate transaminase: CFIO01_06565.
8) Hydroxypyruvate => D-Glycerate. D-Glycerate + NAD+ <=> Hydroxypyruvate + NADH + H+ (R01388, EC 1.1.1.26). Catalysed by glyoxylate reductase: CFIO01_01716, CFIO01_00342.
9) D-Glycerate => 3-Phospho-D-glycerate. ATP + D-Glycerate <=> ADP + 3-Phospho-D-glycerate (R01514, EC 2.7.1.31). Catalysed by D-glycerate 3-kinase: CFIO01_00496, CFIO01_06413.
10) From the product of step 7: Glycine => Ammonia. Glycine + Tetrahydrofolate + NAD+ <=> 5,10-Methylenetetrahydrofolate + Ammonia + CO2 + NADH + H+ (R01221, EC 1.4.1.27). Catalysed by glycine cleavage system P protein (glycine dehydrogenase): CFIO01_01520; dihydrolipoyl dehydrogenase: CFIO01_08096; glycine cleavage system T protein (aminomethyltransferase): CFIO01_12756; glycine cleavage system H protein: CFIO01_09538.

Further reactions
- Acetyl-CoA => Acetoacetyl-CoA. 2 Acetyl-CoA <=> CoA + Acetoacetyl-CoA (R00238, EC 2.3.1.9). Catalysed by acetyl-CoA C-acetyltransferase: CFIO01_05375, CFIO01_10856.
- Oxalate => Formate. Oxalate <=> Formate + CO2 (R00522, EC 4.1.1.2). Catalysed by oxalate decarboxylase: CFIO01_12103.
- Formate <=> CO2. Formate + NAD+ <=> H+ + CO2 + NADH (R00519, EC 1.17.1.9). Catalysed by formate dehydrogenase: CFIO01_09551.
- Oxalate => Oxalyl-CoA. ATP + Oxalate + CoA <=> AMP + Diphosphate + Oxalyl-CoA (R01558, EC 6.2.1.8). Catalysed by oxalate---CoA ligase: CFIO01_02355.
- Glycolate <=> Glyoxylate. Glycolate + NAD+ <=> Glyoxylate + NADH + H+ (R00717, EC 1.1.1.26). Catalysed by glyoxylate reductase: CFIO01_01716, CFIO01_00342.
- L-Glutamate => L-Glutamine. ATP + L-Glutamate + Ammonia <=> ADP + Orthophosphate + L-Glutamine (R00253, EC 6.3.1.2). Catalysed by glutamine synthetase: CFIO01_01976, CFIO01_09372.
- D-Glycerate => 2-Phospho-D-glycerate. D-Glycerate + ATP <=> 2-Phospho-D-glycerate + ADP (R08572, EC 2.7.1.165). Catalysed by glycerate 2-kinase: CFIO01_05987.
- Acetate => Acetyl-CoA. ATP + Acetate + CoA <=> AMP + Diphosphate + Acetyl-CoA (R00235, EC 6.2.1.1). Catalysed by acetyl-CoA synthetase: CFIO01_12880.
- 4-Hydroxy-2-oxoglutarate <=> Pyruvate + Glyoxylate (R00470, EC 4.1.3.16). Catalysed by 4-hydroxy-2-oxoglutarate aldolase: CFIO01_05142, CFIO01_08392, CFIO01_05423, CFIO01_04988, CFIO01_08695, CFIO01_12712, CFIO01_04102, CFIO01_13735.
- N-Formylderivatives => Formate. Formamide + H2O <=> Formate + Ammonia (R00524, EC 3.5.1.49). Catalysed by formamidase: CFIO01_04061.
- N-Formylderivatives => Formate. 10-Formyltetrahydrofolate + H2O <=> Formate + Tetrahydrofolate (R00944, EC 3.5.1.10). Catalysed by formyltetrahydrofolate deformylase: CFIO01_02771.
- N-Formylderivatives => Formate. L-Formylkynurenine + H2O <=> Formate + L-Kynurenine (R01959, EC 3.5.1.9). Catalysed by kynurenine formamidase: CFIO01_06940.

Compounds on the reference map, across all species
Oxygen; CO2; Ammonia; Pyruvate; Acetyl-CoA; L-Glutamate; 2-Oxoglutarate; Hydrogen peroxide; Acetate; Oxaloacetate; Glycine; Succinate; Glyoxylate; Formate; L-Glutamine; L-Serine; Succinyl-CoA; Propanoyl-CoA; Glycerone phosphate; Butanoyl-CoA; (S)-Malate; Citrate; Glycolate; Hydroxypyruvate; 3-Phospho-D-glycerate; Oxalate; D-Glycerate; Glycolaldehyde; Isocitrate; Oxalyl-CoA; Acetoacetyl-CoA; cis-Aconitate; meso-Tartaric acid; 2-Phospho-D-glycerate; (S)-Methylmalonyl-CoA; Formyl-CoA; Crotonoyl-CoA; Pentanoyl-CoA; (R,R)-Tartaric acid; Dihydroxyfumarate; 2-Phosphoglycolate; 4-Hydroxy-2-oxoglutarate; 2-Hydroxy-3-oxopropanoate; D-Ribulose 1,5-bisphosphate; (R)-Methylmalonyl-CoA; Ethylene glycol; Mesaconate; 3-Ethylmalate; 3-Oxalomalate; 3-Propylmalate; Formyl phosphate; 2-Hydroxy-3-oxoadipate; 2-Hydroxy-3-oxosuccinate; trans-2,3-Epoxysuccinate; (R)-3-Hydroxybutanoyl-CoA; L-threo-3-Methylaspartate; L-Malyl-CoA; L-erythro-3-Methylmalyl-CoA; 2-Methylfumaryl-CoA; N-Formylderivatives; (2S)-Ethylmalonyl-CoA; (2S)-Methylsuccinyl-CoA; (2R)-Ethylmalonyl-CoA; D-Ribulose 1-phosphate

Modules complete in this genome
- Glyoxylate cycle (M00012)
- Glycine cleavage system (M00621)

Related pathways
- Glycolysis / Gluconeogenesis; Citrate cycle (TCA cycle); Pentose phosphate pathway; Ascorbate and aldarate metabolism; Fatty acid degradation; Purine metabolism; Alanine, aspartate and glutamate metabolism; Glycine, serine and threonine metabolism; Pyruvate metabolism; Carbon fixation by Calvin cycle; Vitamin B6 metabolism; Nitrogen metabolism
